Chloroalkane and chloroalkene degradation - Acuticoccus sp. I52.16.1
KEGG pathway acut00625
Organism: Acuticoccus sp. I52.16.1 (Prokaryotes > Bacteria > Alphaproteobacteria > Acuticoccus)
Genes are placed on KEGG's reference pathway by orthology. The organism may not use every step.
Class: Metabolism > Xenobiotics biodegradation and metabolism

## Reactions
- Chloroacetaldehyde => Chloroacetic acid. Chloroacetaldehyde + NAD+ + H2O <=> Chloroacetic acid + NADH + H+ (R05286, EC 1.2.1.3). Catalysed by aldehyde dehydrogenase (NAD+): MRB58_12100.
- Chloroacetic acid => Glycolate. Chloroacetic acid + H2O <=> Glycolate + Hydrochloric acid (R05287, EC 3.8.1.2). Catalysed by 2-haloacid dehalogenase: MRB58_06555, MRB58_21315, MRB58_22360.
- trans-3-Chloro-2-propene-1-ol => trans-3-Chloroallyl aldehyde. trans-3-Chloro-2-propene-1-ol + NAD+ <=> trans-3-Chloroallyl aldehyde + NADH + H+ (R05233, EC 1.1.1.1). Catalysed by S-(hydroxymethyl)glutathione dehydrogenase / alcohol dehydrogenase: MRB58_04355, MRB58_15060; alcohol dehydrogenase, propanol-preferring: adhP (MRB58_03185).
- trans-3-Chloroallyl aldehyde => trans-3-Chloroacrylic acid. trans-3-Chloroallyl aldehyde + H2O <=> trans-3-Chloroacrylic acid + 2 H+ (R05237, EC 1.2.1.3). Catalysed by aldehyde dehydrogenase (NAD+): MRB58_12100.
- cis-3-Chloro-2-propene-1-ol => cis-3-Chloroallyl aldehyde. cis-3-Chloro-2-propene-1-ol + NAD+ <=> cis-3-Chloroallyl aldehyde + NADH + H+ (R05234, EC 1.1.1.1). Catalysed by S-(hydroxymethyl)glutathione dehydrogenase / alcohol dehydrogenase: MRB58_04355, MRB58_15060; alcohol dehydrogenase, propanol-preferring: adhP.
- cis-3-Chloroallyl aldehyde => cis-3-Chloroacrylic acid. cis-3-Chloroallyl aldehyde + H2O <=> cis-3-Chloroacrylic acid + 2 H+ (R05238, EC 1.2.1.3). Catalysed by aldehyde dehydrogenase (NAD+): MRB58_12100.
